# RNA processing > pre-mRNA splicing > U2-type-intron-specific major spliceosome > U4/U6 small nuclear ribonucleoprotein particle (snRNP)

Organism: Trifolium pratense
Source: MapMan bin assignment (PLAZA 5.0)

RNA processing > pre-mRNA splicing > U2-type-intron-specific major spliceosome > U4/U6 small nuclear ribonucleoprotein particle (snRNP) > protein factor (PRPF3) (8):
TPR.G27039 TPR.G4996 TPR.G27067 TPR.G11535 TPR.G10418 TPR.G30178 TPR.G27107 TPR.G40489

RNA processing > pre-mRNA splicing > U2-type-intron-specific major spliceosome > U4/U6 small nuclear ribonucleoprotein particle (snRNP) > protein factor (PRPF4) (2):
TPR.G1512, TPR.G10246

RNA processing > pre-mRNA splicing > U2-type-intron-specific major spliceosome > U4/U6 small nuclear ribonucleoprotein particle (snRNP) > protein factor (PRPF31) (3):
TPR.G10571 TPR.G37028 TPR.G9070

RNA processing > pre-mRNA splicing > U2-type-intron-specific major spliceosome > U4/U6 small nuclear ribonucleoprotein particle (snRNP) > protein factor (NHP2L1/SNU13) (3):
TPR.G10722, TPR.G23901, TPR.G21261

Identifier: 16.2.1.3
Parent bin: RNA processing > pre-mRNA splicing > U2-type-intron-specific major spliceosome
Child terms with annotated genes: RNA processing > pre-mRNA splicing > U2-type-intron-specific major spliceosome > U4/U6 small nuclear ribonucleoprotein particle (snRNP) > protein factor (PRPF3) (8); RNA processing > pre-mRNA splicing > U2-type-intron-specific major spliceosome > U4/U6 small nuclear ribonucleoprotein particle (snRNP) > protein factor (PRPF4) (2); RNA processing > pre-mRNA splicing > U2-type-intron-specific major spliceosome > U4/U6 small nuclear ribonucleoprotein particle (snRNP) > protein factor (PRPF31) (3); RNA processing > pre-mRNA splicing > U2-type-intron-specific major spliceosome > U4/U6 small nuclear ribonucleoprotein particle (snRNP) > protein factor (NHP2L1/SNU13) (3)
